L-valine biosynthesis in Bifidobacterium eulemuris

Class: Amino-acid biosynthesis. Proteins placed by automatic annotation (unreviewed entries).

Sub-pathway: L-valine from pyruvate
Step 1 of 4: acetolactate synthase (EC 2.2.1.6). Genes: BE0216_09265 (A0A261G4Z8), ilvN (BE0216_09260, A0A261G4Z9)
  2 pyruvate + H(+) = (2S)-2-acetolactate + CO2 [RHEA:25249]
Step 2 of 4: ketol-acid reductoisomerase (NADP(+)) (EC 1.1.1.86); ketol-acid reductoisomerase [NAD(P)(+)] (EC 1.1.1.383). Genes: ilvC (BE0216_06820, A0A261GG18)
  (2R)-2,3-dihydroxy-3-methylbutanoate + NADP(+) = (2S)-2-acetolactate + NADPH + H(+) [RHEA:22068]
  (2R,3R)-2,3-dihydroxy-3-methylpentanoate + NADP(+) = (S)-2-ethyl-2-hydroxy-3-oxobutanoate + NADPH + H(+) [RHEA:13493]
Step 3 of 4: dihydroxy-acid dehydratase (EC 4.2.1.9). Genes: ilvD (BE0216_03575, A0A7L9SMS1)
  (2R,3R)-2,3-dihydroxy-3-methylpentanoate = (S)-3-methyl-2-oxopentanoate + H2O [RHEA:27694]
  (2R)-2,3-dihydroxy-3-methylbutanoate = 3-methyl-2-oxobutanoate + H2O [RHEA:24809]
Step 4 of 4: branched-chain-amino-acid transaminase (EC 2.6.1.42). Genes: BE0216_01295 (A0A261GCS6)
  L-leucine + 2-oxoglutarate = 4-methyl-2-oxopentanoate + L-glutamate [RHEA:18321]
  L-valine + 2-oxoglutarate = 3-methyl-2-oxobutanoate + L-glutamate [RHEA:24813]
  L-isoleucine + 2-oxoglutarate = (S)-3-methyl-2-oxopentanoate + L-glutamate [RHEA:24801]
